L-proline biosynthesis in Allobrachymonas denitrificans DSM 15123

Class: Amino-acid biosynthesis. Proteins placed by automatic annotation (unreviewed entries).

Sub-pathway: L-glutamate 5-semialdehyde from L-glutamate
Step 1 of 2: glutamate 5-kinase (EC 2.7.2.11). Genes: proB (SAMN02745977_01451, A0A1H8H6Y0)
  L-glutamate + ATP = L-glutamyl 5-phosphate + ADP [RHEA:14877]
Step 2 of 2: glutamate-5-semialdehyde dehydrogenase (EC 1.2.1.41). Genes: proA (SAMN02745977_02436, A0A1H8KR64)
  L-glutamate 5-semialdehyde + phosphate + NADP(+) = L-glutamyl 5-phosphate + NADPH + H(+) [RHEA:19541]

Sub-pathway: L-proline from L-glutamate 5-semialdehyde
Step 1 of 1: pyrroline-5-carboxylate reductase (EC 1.5.1.2). Genes: proC (SAMN02745977_00138, A0A1H8D0V2)
  L-proline + NADP(+) = (S)-1-pyrroline-5-carboxylate + NADPH + 2 H(+) [RHEA:14109]
  L-proline + NAD(+) = (S)-1-pyrroline-5-carboxylate + NADH + 2 H(+) [RHEA:14105]
